Pathway: Lysosome - Dictyostelium purpureum (cellular slime mold)
KEGG pathway dpp04142
Organism: Dictyostelium purpureum (cellular slime mold) (Eukaryotes > Protists > Amoebozoa > Dictyostelia)
Genes are placed on KEGG's reference pathway by orthology. The organism may not use every step.
Class: Cellular Processes > Transport and catabolism

Lysosomes are membrane-delimited organelles in animal cells serving as the cell's main digestive compartment to which all sorts of macromolecules are delivered for degradation. They contain more than 40 hydrolases in an acidic environment (pH of about 5). After synthesis in the ER, lysosomal enzymes are decorated with mannose-6-phosphate residues, which are recognized by mannose-6-phosphate receptors in the trans-Golgi network. They are packaged into clathrin-coated vesicles and are transported to late endosomes. Substances for digestion are acquired by the lysosomes via a series of processes including endocytosis, phagocytosis, and autophagy.

## Genes
- DICPUDRAFT_57810: hypothetical protein [K00921; EC 2.7.1.150]
- DICPUDRAFT_34411: hypothetical protein [K01052; EC 3.1.1.13]
- DICPUDRAFT_7687: hypothetical protein [K01052; EC 3.1.1.13]
- DICPUDRAFT_92027: hypothetical protein [K01052; EC 3.1.1.13]
- DICPUDRAFT_154535: hypothetical protein [K01074; EC 3.1.2.22]
- DICPUDRAFT_157031: hypothetical protein [K01074; EC 3.1.2.22]
- DICPUDRAFT_157425: hypothetical protein [K01074; EC 3.1.2.22]
- DICPUDRAFT_157792: hypothetical protein [K01158; EC 3.1.22.1]
- DICPUDRAFT_97798: hypothetical protein [K01192; EC 3.2.1.25]
- DICPUDRAFT_58841: hypothetical protein [K01204; EC 3.2.1.49]
- DICPUDRAFT_26247: hypothetical protein [K01205; EC 3.2.1.50]
- DICPUDRAFT_58554: hypothetical protein [K01206; EC 3.2.1.51]
- DICPUDRAFT_88361: hypothetical protein [K01206; EC 3.2.1.51]
- DICPUDRAFT_148281: hypothetical protein [K01279; EC 3.4.14.9]
- DICPUDRAFT_151351: hypothetical protein [K01363; EC 3.4.22.1]
- DICPUDRAFT_155103: hypothetical protein [K01363; EC 3.4.22.1]
- DICPUDRAFT_51857: hypothetical protein [K01363; EC 3.4.22.1]
- DICPUDRAFT_149375: hypothetical protein [K01365; EC 3.4.22.15]
- DICPUDRAFT_149760: hypothetical protein [K01365; EC 3.4.22.15]
- DICPUDRAFT_153222: hypothetical protein [K01365; EC 3.4.22.15]
- DICPUDRAFT_154350: hypothetical protein [K01365; EC 3.4.22.15]
- DICPUDRAFT_28222: hypothetical protein [K01365; EC 3.4.22.15]
- DICPUDRAFT_40821: hypothetical protein [K01365; EC 3.4.22.15]
- DICPUDRAFT_77394: hypothetical protein [K01365; EC 3.4.22.15]
- DICPUDRAFT_80649: hypothetical protein [K01365; EC 3.4.22.15]
- DICPUDRAFT_81345: hypothetical protein [K01365; EC 3.4.22.15]
- DICPUDRAFT_92519: hypothetical protein [K01365; EC 3.4.22.15]
- DICPUDRAFT_95775: hypothetical protein [K01365; EC 3.4.22.15]
- DICPUDRAFT_98747: hypothetical protein [K01365; EC 3.4.22.15]
- DICPUDRAFT_96752: hypothetical protein [K01373; EC 3.4.22.41]
- DICPUDRAFT_47729: preprocathepsin D [K01379; EC 3.4.23.5]
- DICPUDRAFT_156018: hypothetical protein [K02144]
- DICPUDRAFT_47400: vacuolar H+-ATPase A subunit [K02145; EC 7.1.2.2]
- DICPUDRAFT_96211: hypothetical protein [K02146]
- DICPUDRAFT_50012: vacuolar H+ ATPase B subunit [K02147]
- DICPUDRAFT_37483: H(+)-transporting ATPase [K02148]
- DICPUDRAFT_52292: hypothetical protein [K02149]
- DICPUDRAFT_52389: vacuolar H+-ATPase E subunit [K02150]
- DICPUDRAFT_51758: hypothetical protein [K02151]
- DICPUDRAFT_30387: hypothetical protein [K02152]
- DICPUDRAFT_48856: vacuolar proton ATPase 100-kDa subunit [K02154]
- DICPUDRAFT_30216: vacuolar ATPase proteolipid subunit [K02155]
- DICPUDRAFT_76883: hypothetical protein [K02155]
- DICPUDRAFT_46478: hypothetical protein [K03661]
- DICPUDRAFT_45258: hypothetical protein [K04646]
- DICPUDRAFT_152332: chloride channel protein [K05016]
- DICPUDRAFT_26867: hypothetical protein [K05016]
- DICPUDRAFT_93809: hypothetical protein [K05016]
- DICPUDRAFT_21115: hypothetical protein [K06497]
- DICPUDRAFT_39101: hypothetical protein [K06497]
- DICPUDRAFT_93791: hypothetical protein [K06497]
- DICPUDRAFT_77883: hypothetical protein [K06564]
- DICPUDRAFT_49312: protein kinase, atypical group [K07203; EC 2.7.11.1]
- DICPUDRAFT_148338: hypothetical protein [K07204]
- DICPUDRAFT_46949: hypothetical protein [K07897; EC 3.6.5.2]
- DICPUDRAFT_78083: hypothetical protein [K07897; EC 3.6.5.2]
- DICPUDRAFT_92126: hypothetical protein [K07897; EC 3.6.5.2]
- arl8 (DICPUDRAFT_93516): arl8, ARF-like GTPase [K07955]
- DICPUDRAFT_158811: hypothetical protein [K08239; EC 2.7.8.17]
- DICPUDRAFT_43792: WD40 repeat-containing protein [K08266]
- DICPUDRAFT_33651: vesicle-associated membrane protein 7 [K08515]
- DICPUDRAFT_37568: hypothetical protein [K08515]
- DICPUDRAFT_44383: hypothetical protein [K08568; EC 3.4.18.1]
- DICPUDRAFT_28884: hypothetical protein [K10089]
- DICPUDRAFT_49381: hypothetical protein [K10532; EC 2.3.1.78]
- DICPUDRAFT_148983: hypothetical protein [K11137]
- DICPUDRAFT_56580: hypothetical protein [K11824]
- DICPUDRAFT_154202: AP-2 medium chain [K11826]
- DICPUDRAFT_157172: hypothetical protein [K12309; EC 3.2.1.23]
- DICPUDRAFT_47917: hypothetical protein [K12311; EC 3.2.1.24]
- DICPUDRAFT_48877: hypothetical protein [K12311; EC 3.2.1.24]
- DICPUDRAFT_49593: hypothetical protein [K12311; EC 3.2.1.24]
- DICPUDRAFT_96508: hypothetical protein [K12311; EC 3.2.1.24]
- DICPUDRAFT_157944: hypothetical protein [K12316; EC 3.2.1.20]
- DICPUDRAFT_158024: hypothetical protein [K12350; EC 3.1.4.12]
- DICPUDRAFT_52947: hypothetical protein [K12350; EC 3.1.4.12]
- DICPUDRAFT_30528: hypothetical protein [K12373; EC 3.2.1.52]
- DICPUDRAFT_83242: hypothetical protein [K12373; EC 3.2.1.52]
- DICPUDRAFT_93851: hypothetical protein [K12373; EC 3.2.1.52]
- DICPUDRAFT_149702: hypothetical protein [K12382]
- DICPUDRAFT_155998: hypothetical protein [K12382]
- DICPUDRAFT_34820: hypothetical protein [K12386]
- DICPUDRAFT_79701: hypothetical protein [K12386]
- DICPUDRAFT_98291: clathrin-adaptor gamma chain Ap1g1 [K12391]
- DICPUDRAFT_48016: hypothetical protein [K12392]
- DICPUDRAFT_43279: clathrin-adaptor medium chain apm1 [K12393]
- DICPUDRAFT_28313: hypothetical protein [K12394]
- DICPUDRAFT_80926: hypothetical protein [K12394]
- DICPUDRAFT_44136: hypothetical protein [K12397]
- DICPUDRAFT_29109: clathrin-adaptor medium chain apm 3 [K12398]
- DICPUDRAFT_34761: hypothetical protein [K12399]
- DICPUDRAFT_55169: hypothetical protein [K12400]
- DICPUDRAFT_54317: hypothetical protein [K12402]
- DICPUDRAFT_32359: hypothetical protein [K12403]
- DICPUDRAFT_153705: hypothetical protein [K14209]
- ragA (DICPUDRAFT_35824): Ras-related GTP-binding protein A/B [K16185]
- ragC (DICPUDRAFT_80421): Ras-related GTP-binding protein C/D [K16186]
- DICPUDRAFT_158535: hypothetical protein [K16750]
- DICPUDRAFT_160371: hypothetical protein [K18467]
- DICPUDRAFT_76837: hypothetical protein [K18467]
- DICPUDRAFT_48120: hypothetical protein [K18468]
- DICPUDRAFT_34586: hypothetical protein [K19022]
- DICPUDRAFT_158736: hypothetical protein [K19525]
- DICPUDRAFT_94146: hypothetical protein [K19525]
- DICPUDRAFT_76416: hypothetical protein [K20179]
- DICPUDRAFT_32286: hypothetical protein [K20180]
- DICPUDRAFT_99222: hypothetical protein [K20181]
- DICPUDRAFT_155993: hypothetical protein [K20182]
- DICPUDRAFT_37919: hypothetical protein [K20182]
- DICPUDRAFT_153214: hypothetical protein [K20183]
- DICPUDRAFT_99651: hypothetical protein [K20183]
- DICPUDRAFT_149700: hypothetical protein [K20184]
- DICPUDRAFT_82800: hypothetical protein [K20185]
- DICPUDRAFT_89356: hypothetical protein [K20398]
- DICPUDRAFT_156651: hypothetical protein [K20403]
- DICPUDRAFT_158336: hypothetical protein [K22913; EC 3.1.3.-]
- DICPUDRAFT_151429: hypothetical protein [K24155]
- DICPUDRAFT_153569: hypothetical protein [K24738]
